Urea cycle in Clostridium tetani E88

Class: Nitrogen metabolism. Proteins placed by automatic annotation (unreviewed entries).

Sub-pathway: L-ornithine and urea from L-arginine
Step 1 of 1: arginase (EC 3.5.3.1). Genes: CTC_01763 (Q893P8)
  L-arginine + H2O = urea + L-ornithine [RHEA:20569]
